7,8-dihydroneopterin triphosphate biosynthesis in Erpetoichthys calabaricus

Class: Cofactor biosynthesis. Proteins placed by automatic annotation (unreviewed entries).

Sub-pathway: 7,8-dihydroneopterin triphosphate from GTP
Step 1 of 1: GTP cyclohydrolase I (EC 3.5.4.16). Genes: GCH1 (A0A8C4SNI9), gch2 (A0A8C4T9J7)
  GTP + H2O = 7,8-dihydroneopterin 3'-triphosphate + formate + H(+) [RHEA:17473]
